Organism: Aureobasidium melanogenum CBS 110374. Proteins placed by automatic annotation (unreviewed entries).

Sub-pathway: allantoate from (S)-allantoin
Step 1 of 1: allantoinase (EC 3.5.2.5). Genes: M437DRAFT_58149 (A0A074VEU5)
  (S)-allantoin + H2O = allantoate + H(+) [RHEA:17029]

Pathway: (S)-allantoin degradation (nitrogen metabolism) in Aureobasidium melanogenum CBS 110374.
